Protein homeostasis > proteolysis > cysteine-type peptidase activities > C97-class peptidase (PPPDE)
Beta vulgaris subsp. vulgaris, MapMan bin assignment (MapMan store resource 534)

Identifier: 19.4.1.7
Parent bin: Protein homeostasis > proteolysis > cysteine-type peptidase activities

Genes assigned to this bin (8):
bv5_104860_wywm, bv9_217780_mcaw, bv2_031160_fxkg, bv3_053490_ipgs, bv9_223280_ytkg, bv8_195080_qrnd, bv1_013650_aisu, bv7_167470_wauz
